L-cysteine biosynthesis in Rhipidura dahli

Class: Amino-acid biosynthesis. Proteins placed by automatic annotation (unreviewed entries).

Sub-pathway: L-cysteine from L-homocysteine and L-serine
Step 1 of 2: cystathionine beta-synthase (EC 4.2.1.22). Genes: Cbs_3 (RHIDAH_R14565, A0A7K9WF99)
  L-homocysteine + L-serine = L,L-cystathionine + H2O [RHEA:10112]
